Pantothenate/CoA biosynthesis in Muriicola soli MMS17-SY002

Genome GCF_004139715.1 (Bacteroidota); 7 of 13 orthologous groups present.

- PanB, Ketopantoate hydroxymethyltransferase (COG0413; EC 2.1.2.11): EQY75_RS07175 (WP_129604331.1, 272 aa)
- PanD, Aspartate 1-decarboxylase (COG0853; EC 4.1.1.11): EQY75_RS11910 (WP_129606150.1, 116 aa)
- GadA, Aspartate 1-decarboxylase (COG0076; EC 4.1.1.11): EQY75_RS07995 (WP_129604679.1, 477 aa)
- PanC, Pantothenate synthetase (pantoate--beta-alanine ligase, AMP-forming) (COG0414; EC 6.3.2.1): EQY75_RS11905 (WP_129606148.1, 282 aa)
- CoaBC, Phosphopantothenoylcysteine synthetase (COG0452; EC 4.1.1.36;EC 6.3.2.5): EQY75_RS07420 (WP_129604441.1, 401 aa)
- CoaD, Phosphopantetheine adenylyltransferase (COG0669; EC 2.7.7.3): EQY75_RS02520 (WP_129602592.1, 150 aa)
- CoaE, Dephospho-CoA kinase (COG0237; EC 2.7.1.24): EQY75_RS07390 (WP_129604429.1, 197 aa)
Not found in this genome: PanE (COG1893), aPPS (COG1701), CoaA (COG1072), PanK (COG5146), PoK (COG1829), CAB4 (COG1019)
